# Amino acid metabolism > biosynthesis > aspartate family > aspartate-derived amino acids > methionine > L-homocysteine S-methyltransferase activities > methyl-tetrahydrofolate-dependent methionine synthase

Organism: Triticum dicoccoides
Source: MapMan bin assignment (PLAZA 5.0)

Genes assigned to this bin (4):
LOC119287143, LOC119294549, LOC119298863, LOC119307137

Identifier: 4.1.2.2.6.2.1
Parent bin: Amino acid metabolism > biosynthesis > aspartate family > aspartate-derived amino acids > methionine > L-homocysteine S-methyltransferase activities
